# Pavir.2NG464900 targets

Organism: Panicum virgatum
Source: PlantRegMap
Method: promoter motif matches that lie in conserved elements or pass the FunTFBS conservation filter

Targets with a functional binding site (FunTFBS) (32):
Pavir.8KG001200 Pavir.4NG312800 Pavir.9KG338600 Pavir.1KG189100 Pavir.5KG350600 Pavir.9NG507800 Pavir.9NG560000 Pavir.1KG022600 Pavir.1NG550900 Pavir.4NG158500 Pavir.6NG351500 Pavir.2KG048500 Pavir.7NG060500 Pavir.7KG146300 Pavir.5KG618000 Pavir.1KG373600 Pavir.6NG268300 Pavir.1KG184500 Pavir.5KG192000 Pavir.5KG271900 Pavir.6NG247000 Pavir.1KG187600 Pavir.1NG473400 Pavir.9NG396500 Pavir.9NG731200
Pavir.7KG027500 Pavir.2KG163800 Pavir.1NG132500 Pavir.1KG535200 Pavir.2KG087300 Pavir.8KG318300 Pavir.1KG459600

Targets with a motif in a conserved element (117):
Pavir.1KG046900 Pavir.1KG067700 Pavir.1KG154000 Pavir.1KG266300 Pavir.1KG424700 Pavir.1KG550900 Pavir.1KG551000 Pavir.1NG054100 Pavir.1NG055200 Pavir.1NG098500 Pavir.1NG174600 Pavir.1NG174700 Pavir.1NG175600 Pavir.1NG371800 Pavir.2KG144400 Pavir.2KG167300 Pavir.2KG506500 Pavir.2KG534600 Pavir.2NG198100 Pavir.2NG204200 Pavir.2NG283800 Pavir.2NG314200 Pavir.2NG337200 Pavir.2NG469300 Pavir.2NG473800
Pavir.2NG519700 Pavir.2NG555600 Pavir.3KG140000 Pavir.3KG145000 Pavir.3KG192400 Pavir.3KG314700 Pavir.3KG369600 Pavir.3KG369700 Pavir.3KG433500 Pavir.3KG469000 Pavir.3NG104600 Pavir.3NG162200 Pavir.3NG174900 Pavir.3NG328200 Pavir.4KG013900 Pavir.4KG014000 Pavir.4KG107700 Pavir.4KG190600 Pavir.4KG213900 Pavir.4KG258300 Pavir.4KG329900 Pavir.4KG334200 Pavir.4KG366000 Pavir.4NG007600 Pavir.4NG112700
Pavir.4NG125400 Pavir.4NG229000 Pavir.4NG242700 Pavir.4NG246600 Pavir.5KG151600 Pavir.5KG245900 Pavir.5KG408200 Pavir.5KG414300 Pavir.5KG731300 Pavir.5NG041200 Pavir.5NG116100 Pavir.5NG178500 Pavir.5NG191900 Pavir.5NG449900 Pavir.5NG557500 Pavir.6KG135900 Pavir.6KG180500 Pavir.6KG300000 Pavir.6NG064100 Pavir.6NG182700 Pavir.6NG244600 Pavir.7KG298700 Pavir.7KG334300 Pavir.7KG334400 Pavir.7KG406500
Pavir.7NG014000 Pavir.7NG063000 Pavir.7NG077500 Pavir.7NG117500 Pavir.7NG330600 Pavir.7NG412000 Pavir.8KG084300 Pavir.8KG152700 Pavir.8KG240500 Pavir.8KG245000 Pavir.8NG013900 Pavir.8NG080600 Pavir.9KG038700 Pavir.9KG073600 Pavir.9KG107000 Pavir.9KG279000 Pavir.9KG328000 Pavir.9KG379800 Pavir.9KG414900 Pavir.9KG581900 Pavir.9KG648600 Pavir.9NG137000 Pavir.9NG151700 Pavir.9NG158100 Pavir.9NG207000
Pavir.9NG216900 Pavir.9NG339700 Pavir.9NG458600 Pavir.9NG490100 Pavir.9NG723300 Pavir.9NG723500 Pavir.9NG733000 Pavir.9NG771000 Pavir.9NG820200 Pavir.9NG846600 Pavir.J114600 Pavir.J304700 Pavir.J338600 Pavir.J374900 Pavir.J397600 Pavir.J471600 Pavir.J542300
